L-alanine degradation via dehydrogenase pathway in Capnocytophaga canis

Class: Amino-acid degradation. Proteins placed by automatic annotation (unreviewed entries).

Sub-pathway: NH(3) and pyruvate from L-alanine
Step 1 of 1: alanine dehydrogenase (EC 1.4.1.1). Genes: ald (CCAND38_310053, A0A0B7I2J4)
  L-alanine + NAD(+) + H2O = pyruvate + NH4(+) + NADH + H(+) [RHEA:18405]
